UMP biosynthesis via de novo pathway in Aspergillus novofumigatus IBT 16806

Class: Pyrimidine metabolism. Proteins placed by automatic annotation (unreviewed entries).

Sub-pathway: (S)-dihydroorotate from bicarbonate
Step 2 of 3: aspartate carbamoyltransferase (EC 2.1.3.2); carbamoyl-phosphate synthase (glutamine-hydrolyzing) (EC 6.3.5.5); carbamoyl-phosphate synthase (ammonia) (EC 6.3.4.16); glutaminase (EC 3.5.1.2). Genes: P174DRAFT_367853 (A0A2I1CC80)
  carbamoyl phosphate + L-aspartate = N-carbamoyl-L-aspartate + phosphate + H(+) [RHEA:20013]
  hydrogencarbonate + L-glutamine + 2 ATP + H2O = carbamoyl phosphate + L-glutamate + 2 ADP + phosphate + 2 H(+) [RHEA:18633]
  hydrogencarbonate + NH4(+) + 2 ATP = carbamoyl phosphate + 2 ADP + phosphate + 2 H(+) [RHEA:18029]
  L-glutamine + H2O = L-glutamate + NH4(+) [RHEA:15889]

Sub-pathway: orotate from (S)-dihydroorotate (quinone route)
Step 1 of 1: dihydroorotate dehydrogenase (quinone) (EC 1.3.5.2). Genes: P174DRAFT_437343 (A0A2I1CMR3)
  (S)-dihydroorotate + a quinone = orotate + a quinol [RHEA:30187]

Sub-pathway: UMP from orotate
Step 1 of 2: orotate phosphoribosyltransferase (EC 2.4.2.10). Genes: P174DRAFT_509067 (A0A2I1CMT8)
  orotidine 5'-phosphate + diphosphate = orotate + 5-phospho-alpha-D-ribose 1-diphosphate [RHEA:10380]
Step 2 of 2: orotidine-5'-phosphate decarboxylase (EC 4.1.1.23). Genes: P174DRAFT_399623 (A0A2I1CM15)
  orotidine 5'-phosphate + H(+) = UMP + CO2 [RHEA:11596]

Not placed at a step:
Other members. Genes: P174DRAFT_445054 (A0A2I1BXB9)
